Organism: Natrononativus amylolyticus CGA73, genome GCF_024362525.1 (Euryarchaeota); 18 of 33 orthologous groups of one pathway present.

- RplA, Ribosomal protein L1 (COG0081): NMQ11_RS07805 (WP_255170841.1, 210 aa)
- RplB, Ribosomal protein L2 (COG0090): NMQ11_RS11170 (WP_255168123.1, 240 aa)
- RplC, Ribosomal protein L3 (COG0087): NMQ11_RS11185 (WP_255168127.1, 339 aa)
- RplD, Ribosomal protein L4 (COG0088): NMQ11_RS11180 (WP_255168125.1, 250 aa)
- RplE, Ribosomal protein L5 (COG0094): NMQ11_RS11120 (WP_255168108.1, 177 aa)
- RplF, Ribosomal protein L6P/L9E (COG0097): NMQ11_RS11105 (WP_255168103.1, 177 aa)
- RplJ, Ribosomal protein L10 (COG0244): NMQ11_RS07800 (WP_255170840.1, 343 aa)
- RplK, Ribosomal protein L11 (COG0080): NMQ11_RS07820 (WP_255170844.1, 158 aa)
- RplM, Ribosomal protein L13 (COG0102): NMQ11_RS09320 (WP_255167458.1, 160 aa)
- RplN, Ribosomal protein L14 (COG0093): NMQ11_RS11135 (WP_255168112.1, 132 aa)
- RplO, Ribosomal protein L15 (COG0200): NMQ11_RS11075 (WP_255168096.1, 164 aa)
- RplP, Ribosomal protein L16/L10AE (COG0197): NMQ11_RS13515 (WP_255168975.1, 176 aa)
- RplR, Ribosomal protein L18 (COG0256): NMQ11_RS11090 (WP_255168100.1, 182 aa)
- RplV, Ribosomal protein L22 (COG0091): NMQ11_RS11160 (WP_255168121.1, 160 aa)
- RplW, Ribosomal protein L23 (COG0089): NMQ11_RS11175 (WP_255168124.1, 84 aa)
- RplX, Ribosomal protein L24 (COG0198): NMQ11_RS11130 (WP_255168111.1, 118 aa)
- RpmC, Ribosomal protein L29 (COG0255): NMQ11_RS11150 (WP_255168117.1, 73 aa)
- RpmD, Ribosomal protein L30/L7E (COG1841): NMQ11_RS11080 (WP_255168098.1, 155 aa)
Not found in this genome: RplI (COG0359), RplL (COG0222), RplQ (COG0203), RplS (COG0335), RplT (COG0292), RplU (COG0261), RplY (COG1825), RpmA (COG0211), RpmB (COG0227), RpmE (COG0254), RpmF (COG0333), RpmG (COG0267), RpmH (COG0230), RpmI (COG0291), RpmJ (COG0257)

Pathway or system: Ribosome 50S subunit.
